Organism: Amblyomma maculatum. Proteins placed by automatic annotation (unreviewed entries).

Other members. Genes: G3MRK4

Pathway: protein sumoylation (protein modification) in Amblyomma maculatum.
